MapMan bin: Lipid metabolism > phytosterol biosynthesis > phytosterol C4-demethylation complex > sterone ketoreductase component SKR
Species: Digitaria exilis
Database: MapMan bin assignment (PLAZA 5.0)
Identifier: 5.5.2.4
Parent bin: Lipid metabolism > phytosterol biosynthesis > phytosterol C4-demethylation complex

Genes assigned to this bin (8):
Dexi9A01G0021800, Dexi9A01G0021810, Dexi9A01G0021780, Dexi9B01G0021250, Dexi9A01G0021820, Dexi2B01G0003820, Dexi9B01G0021260, Dexi2A01G0004020
